Pathway: Quorum sensing - Sinorhizobium garamanticum
KEGG pathway egi02024
Organism: Sinorhizobium garamanticum (Prokaryotes > Bacteria > Alphaproteobacteria > Sinorhizobium)
Projected from a reference pathway through KEGG orthologs, so not all of it need apply to this organism.
Class: Cellular Processes > Cellular community - prokaryotes

Interactions and regulation (reference wiring, genes placed by orthology):
  traI is linked to PZN02_006179 [traR] via N-(3-Oxooctanoyl)homoserine lactone.
  PZN02_006179 [traR] induces expression of traI and trbB group (trbB, trbE, trbJ, trbK, trbL, trbF, trbG, trbH, trbI, PZN02_001997 [trbC], PZN02_006169 [trbC], PZN02_001996 [trbD], PZN02_006170 [trbD], PZN02_006171 [trbE], PZN02_006175 [trbF], PZN02_001989 [trbI]).
  PZN02_006180 [traM] inhibits PZN02_006179 [traR].
  PZN02_006179 [traR] induces expression of PZN02_006180 [traM].
  PZN02_000741 [crp] induces expression of PZN02_001970 [zur]/PZN02_001976 [zur]/PZN02_003190 [zur].
  PZN02_003265 [sinI] is linked to PZN02_003266 [sinR] via N-Acyl-L-homoserine lactone.
  PZN02_003266 [sinR] induces expression of PZN02_003265 [sinI].

Genes:
  hfq (PZN02_003651): RNA chaperone Hfq [K03666]
  PZN02_003254: 3-deoxy-7-phosphoheptulonate synthase class II [K01626; EC 2.5.1.54]
  PZN02_001794: PhzF family phenazine biosynthesis protein [K06998; EC 5.3.3.17]
  PZN02_002764: PhzF family phenazine biosynthesis protein [K06998; EC 5.3.3.17]
  PZN02_000720: response regulator transcription factor [K07667]
  PZN02_001310: autoinducer binding domain-containing protein [K07782]
  traI (PZN02_006167): acyl-homoserine-lactone synthase TraI [K22955; EC 2.3.1.184]
  PZN02_006179: LuxR family transcriptional regulator [K19732]
  trbB (PZN02_001998): P-type conjugative transfer ATPase TrbB [K20527; EC 7.4.2.8]
  trbB (PZN02_006168): P-type conjugative transfer ATPase TrbB [K20527; EC 7.4.2.8]
  PZN02_001997: TrbC/VirB2 family protein [K20528]
  PZN02_006169: TrbC/VirB2 family protein [K20528]
  PZN02_001996: VirB3 family type IV secretion system protein [K20529]
  PZN02_006170: conjugal transfer protein TrbD [K20529]
  trbE (PZN02_001995): conjugal transfer protein TrbE [K20530; EC 7.4.2.8]
  PZN02_006171: conjugal transfer protein TrbE [K20530; EC 7.4.2.8]
  trbJ (PZN02_001994): P-type conjugative transfer protein TrbJ [K20266]
  trbJ (PZN02_006172): P-type conjugative transfer protein TrbJ [K20266]
  trbK (PZN02_006173): entry exclusion protein TrbK [K20555]
  trbL (PZN02_001992): P-type conjugative transfer protein TrbL [K07344]
  trbL (PZN02_006174): P-type conjugative transfer protein TrbL [K07344]
  trbF (PZN02_001991): conjugal transfer protein TrbF [K20531]
  PZN02_006175: conjugal transfer protein TrbF [K20531]
  trbG (PZN02_001990): P-type conjugative transfer protein TrbG [K20532]
  trbG (PZN02_006176): P-type conjugative transfer protein TrbG [K20532]
  trbH (PZN02_006177): conjugal transfer protein TrbH [K20267]
  PZN02_001989: TrbI/VirB10 family protein [K20533]
  trbI (PZN02_006178): IncP-type conjugal transfer protein TrbI [K20533]
  PZN02_006180: transcriptional repressor TraM [K20272]
  PZN02_002127: ABC transporter substrate-binding protein [K02055]
  PZN02_002429: ABC transporter substrate-binding protein [K02055]
  PZN02_002466: ABC transporter substrate-binding protein [K02055]
  PZN02_004820: PotD/PotF family extracellular solute-binding protein [K02055]
  PZN02_002130: ABC transporter permease [K02053]
  PZN02_002426: ABC transporter permease [K02053]
  PZN02_002464: ABC transporter permease [K02053]
  PZN02_004822: ABC transporter permease [K02053]
  PZN02_002129: ABC transporter permease [K02054]
  PZN02_002427: ABC transporter permease [K02054]
  PZN02_002465: ABC transporter permease subunit [K02054]
  PZN02_004821: ABC transporter permease [K02054]
  PZN02_002128: ABC transporter ATP-binding protein [K02052]
  PZN02_002428: ABC transporter ATP-binding protein [K02052]
  PZN02_002463: ABC transporter ATP-binding protein [K02052]
  PZN02_004819: ABC transporter ATP-binding protein [K02052]
  PZN02_006384: ABC transporter ATP-binding protein [K02052]
  PZN02_000270: ABC transporter substrate-binding protein [K01999]
  PZN02_001557: ABC transporter substrate-binding protein [K01999]
  PZN02_002146: branched-chain amino acid ABC transporter substrate-binding protein [K01999]
  PZN02_002846: branched-chain amino acid ABC transporter substrate-binding protein [K01999]
  PZN02_003347: branched-chain amino acid ABC transporter substrate-binding protein [K01999]
  PZN02_005313: ABC transporter substrate-binding protein [K01999]
  PZN02_005519: ABC transporter substrate-binding protein [K01999]
  PZN02_001554: branched-chain amino acid ABC transporter permease [K01997]
  PZN02_002141: branched-chain amino acid ABC transporter permease [K01997]
  PZN02_003959: branched-chain amino acid ABC transporter permease [K01997]
  PZN02_005314: branched-chain amino acid ABC transporter permease [K01997]
  PZN02_005520: branched-chain amino acid ABC transporter permease [K01997]
  PZN02_001553: branched-chain amino acid ABC transporter permease [K01998]
  livM (PZN02_002142): high-affinity branched-chain amino acid ABC transporter permease LivM [K01998]
  PZN02_005315: branched-chain amino acid ABC transporter permease [K01998]
  PZN02_005521: branched-chain amino acid ABC transporter permease [K01998]
  PZN02_001556: ABC transporter ATP-binding protein [K01995]
  PZN02_002143: ABC transporter ATP-binding protein [K01995]
  PZN02_005316: ABC transporter ATP-binding protein [K01995]
  PZN02_005522: ABC transporter ATP-binding protein [K01995]
  PZN02_001555: ABC transporter ATP-binding protein [K01996]
  PZN02_002144: ABC transporter ATP-binding protein [K01996]
  PZN02_005317: ABC transporter ATP-binding protein [K01996]
  PZN02_005523: ABC transporter ATP-binding protein [K01996]
  PZN02_000729: long-chain fatty acid--CoA ligase [K01897; EC 6.2.1.3]
  PZN02_000741: Crp/Fnr family transcriptional regulator [K10914]
  PZN02_001970: transcriptional repressor [K09823]
  PZN02_001976: transcriptional repressor [K09823]
  PZN02_003190: transcriptional repressor [K09823]
  ribD (PZN02_003916): bifunctional diaminohydroxyphosphoribosylaminopyrimidine deaminase/5-amino-6-(5-phosphoribosylamino)uracil reductase RibD [K11752; EC 3.5.4.26, 1.1.1.193]
  PZN02_003265: acyl-homoserine-lactone synthase [K22968; EC 2.3.1.184]
  PZN02_003266: LuxR C-terminal-related transcriptional regulator [K19733]
  PZN02_004060: peptide ABC transporter substrate-binding protein [K15580]
  oppB (PZN02_004061): oligopeptide ABC transporter permease OppB [K15581]
  PZN02_004062: ABC transporter permease subunit [K15582]
  PZN02_004063: ABC transporter ATP-binding protein [K10823]
  PZN02_002020: ABC transporter substrate-binding protein [K02035]
  PZN02_002210: ABC transporter substrate-binding protein [K02035]
  PZN02_002434: ABC transporter substrate-binding protein [K02035]
  PZN02_002439: ABC transporter substrate-binding protein [K02035]
  PZN02_003474: extracellular solute-binding protein [K02035]
  PZN02_004084: ABC transporter substrate-binding protein [K02035]
  PZN02_004141: ABC transporter substrate-binding protein [K02035]
  PZN02_004700: ABC transporter substrate-binding protein [K02035]
  PZN02_004807: ABC transporter substrate-binding protein [K02035]
  PZN02_004851: ABC transporter substrate-binding protein [K02035]
  PZN02_004953: ABC transporter substrate-binding protein [K02035]
  PZN02_004970: ABC transporter substrate-binding protein [K02035]
  PZN02_005007: ABC transporter substrate-binding protein [K02035]
  PZN02_005080: ABC transporter substrate-binding protein [K02035]
  PZN02_005869: ABC transporter substrate-binding protein [K02035]
  PZN02_005874: ABC transporter substrate-binding protein [K02035]
  PZN02_005960: ABC transporter substrate-binding protein [K02035]
  PZN02_002019: ABC transporter permease subunit [K02033]
  PZN02_002211: ABC transporter permease [K02033]
  PZN02_002438: ABC transporter permease [K02033]
  PZN02_004085: ABC transporter permease [K02033]
  PZN02_004138: ABC transporter permease [K02033]
  PZN02_004699: ABC transporter permease [K02033]
  PZN02_004809: ABC transporter permease [K02033]
  PZN02_004850: ABC transporter permease [K02033]
  PZN02_004952: ABC transporter permease [K02033]
  PZN02_004969: ABC transporter permease [K02033]
  PZN02_005008: ABC transporter permease [K02033]
  PZN02_005079: ABC transporter permease [K02033]
  PZN02_005868: ABC transporter permease [K02033]
  PZN02_005963: ABC transporter permease [K02033]
  PZN02_002212: ABC transporter permease [K02034]
  PZN02_002437: ABC transporter permease [K02034]
  PZN02_004086: ABC transporter permease [K02034]
  PZN02_004139: ABC transporter permease [K02034]
  PZN02_004698: ABC transporter permease [K02034]
  PZN02_004810: ABC transporter permease [K02034]
  PZN02_004849: ABC transporter permease [K02034]
  PZN02_004951: ABC transporter permease [K02034]
  PZN02_004968: ABC transporter permease [K02034]
  PZN02_005009: ABC transporter permease [K02034]
  PZN02_005078: ABC transporter permease [K02034]
  PZN02_005867: ABC transporter permease [K02034]
  PZN02_005964: ABC transporter permease [K02034]
  PZN02_002023: ABC transporter ATP-binding protein [K02031]
  PZN02_002213: ABC transporter ATP-binding protein [K02031]
  PZN02_002436: ABC transporter ATP-binding protein [K02031]
  PZN02_004091: ABC transporter ATP-binding protein [K02031]
  PZN02_004140: ABC transporter ATP-binding protein [K02031]
  PZN02_004696: ABC transporter ATP-binding protein [K02031]
  PZN02_004811: ABC transporter ATP-binding protein [K02031]
  PZN02_004848: ABC transporter ATP-binding protein [K02031]
  PZN02_004950: ABC transporter ATP-binding protein [K02031]
  PZN02_004967: ABC transporter ATP-binding protein [K02031]
  PZN02_005010: ABC transporter ATP-binding protein [K02031]
  PZN02_005081: ABC transporter ATP-binding protein [K02031]
  PZN02_005866: ABC transporter ATP-binding protein [K02031]
  PZN02_005961: ABC transporter ATP-binding protein [K02031]
  PZN02_002022: ATP-binding cassette domain-containing protein [K02032]
  PZN02_002214: ABC transporter ATP-binding protein [K02032]
  PZN02_004695: ABC transporter ATP-binding protein [K02032]
  PZN02_005865: ATP-binding cassette domain-containing protein [K02032]
  PZN02_005962: ABC transporter ATP-binding protein [K02032]
  yidC (PZN02_000765): membrane protein insertase YidC [K03217]
  secD (PZN02_000649): protein translocase subunit SecD [K12257]
  secDF (PZN02_003577): protein translocase subunit SecDF [K12257]
  secE (PZN02_003777): preprotein translocase subunit SecE [K03073]
  secG (PZN02_003676): preprotein translocase subunit SecG [K03075]
  secY (PZN02_003743): preprotein translocase subunit SecY [K03076]
  yajC (PZN02_003578): preprotein translocase subunit YajC [K03210]
  secA (PZN02_001928): preprotein translocase subunit SecA [K03070; EC 7.4.2.8]
  ftsY (PZN02_001369): signal recognition particle-docking protein FtsY [K03110]
  secB (PZN02_001244): protein-export chaperone SecB [K03071]
  ffh (PZN02_001375): signal recognition particle protein [K03106; EC 3.6.5.4]
